Organism: Cucumis sativus
Source: MapMan bin assignment (MapMan store resource 536)

Genes assigned to this bin (1):
- csav3_3g018780

MapMan bin: Cellular respiration > oxidative phosphorylation > cytochrome c reductase complex > component QCR6
Identifier: 2.4.3.5
Parent bin: Cellular respiration > oxidative phosphorylation > cytochrome c reductase complex
